Carnitine biosynthesis in Mucor circinelloides 1006PhL

Class: Amine and polyamine biosynthesis. Proteins placed by automatic annotation (unreviewed entries).

Member: trimethyllysine dioxygenase (EC 1.14.11.8). Genes: HMPREF1544_07907 (S2JRN3)
  N(6),N(6),N(6)-trimethyl-L-lysine + 2-oxoglutarate + O2 = (3S)-3-hydroxy-N(6),N(6),N(6)-trimethyl-L-lysine + succinate + CO2 [RHEA:14181]
